Organism: Haloactinopolyspora alba. Proteins placed by automatic annotation (unreviewed entries).

Sub-pathway: UDP from UMP (UMPK route)
Step 1 of 1: UMP kinase (EC 2.7.4.22). Genes: pyrH (CLV30_115110, A0A2P8DVE7)
  UMP + ATP = UDP + ADP [RHEA:24400]

Sub-pathway: CTP from UDP
Step 2 of 2: CTP synthase (glutamine hydrolyzing) (EC 6.3.4.2). Genes: pyrG (CLV30_10715, A0A2P8E240)
  UTP + L-glutamine + ATP + H2O = CTP + L-glutamate + ADP + phosphate + 2 H(+) [RHEA:26426]
  UTP + NH4(+) + ATP = CTP + ADP + phosphate + 2 H(+) [RHEA:16597]
  L-glutamine + H2O = L-glutamate + NH4(+) [RHEA:15889]

Pathway: CTP biosynthesis via de novo pathway (pyrimidine metabolism) in Haloactinopolyspora alba.
